Bile acid biosynthesis in Chunga burmeisteri

Class: Lipid metabolism. Proteins placed by automatic annotation (unreviewed entries).

Other members. Genes: Cyp7a1 (CHUBUR_R13202, A0A7K5GPY0)
